Organism: Malus domestica
Source: MapMan bin assignment (PLAZA 5.0)

Subgroup 1 (10):
MD03G1048600 MD03G1048800 MD04G1181800 MD04G1182200 MD04G1183000 MD04G1183100 MD11G1051300 MD11G1206300 MD12G1192800 MD12G1196600

Subgroup 2 (35):
MD00G1006500, MD00G1006600, MD00G1006700, MD00G1006800, MD00G1006900, MD00G1007000, MD00G1023600, MD00G1024500, MD00G1046700, MD00G1047400, MD00G1183000, MD03G1246600, MD03G1248300, MD03G1249200, MD05G1100200, MD05G1257000, MD05G1257600, MD05G1260400, MD05G1260700, MD05G1260900, MD05G1261100, MD05G1294300, MD09G1156900, MD10G1272300, MD10G1272800,
MD10G1273000, MD10G1273200, MD10G1273300, MD10G1273400, MD10G1273600, MD11G1267500, MD11G1267800, MD11G1267900, MD15G1239400, MD15G1240200

MapMan bin: Protein modification > phosphorylation > TKL protein kinase superfamily > LRR-VIII protein kinase families
Identifier: 18.4.1.8
Parent bin: Protein modification > phosphorylation > TKL protein kinase superfamily
Child terms with annotated genes: Protein modification > phosphorylation > TKL protein kinase superfamily > LRR-VIII protein kinase families > protein kinase (LRR-VIII-1) (10); Protein modification > phosphorylation > TKL protein kinase superfamily > LRR-VIII protein kinase families > protein kinase (LRR-VIII-2) (35)
